Pyridoxal 5'-phosphate salvage in Tetrapisispora phaffii CBS 4417

Class: Cofactor metabolism. Proteins placed by automatic annotation (unreviewed entries).

Sub-pathway: pyridoxal 5'-phosphate from pyridoxine 5'-phosphate
Step 1 of 1: pyridoxal 5'-phosphate synthase (EC 1.4.3.5). Genes: TPHA0M00560 (TPHA_0M00560, G8C0B6)
  pyridoxine 5'-phosphate + O2 = pyridoxal 5'-phosphate + H2O2 [RHEA:15149]
  pyridoxamine 5'-phosphate + O2 + H2O = pyridoxal 5'-phosphate + H2O2 + NH4(+) [RHEA:15817]
